# Protein biosynthesis > ribosome biogenesis > large ribosomal subunit (LSU) > LSU proteome > component RPP0

Organism: Carpinus fangiana
Source: MapMan bin assignment (PLAZA 5.0)

Genes assigned to this bin (2):
- Cfa001352
- Cfa011670

Identifier: 17.1.2.1.45
Parent bin: Protein biosynthesis > ribosome biogenesis > large ribosomal subunit (LSU) > LSU proteome
